L-ascorbate degradation IV

Organism: Manihot esculenta
Source: CassavaCyc table of unknown date (computationally predicted pathway/genome database)

Reactions in order:
1. L-ascorbate + H2O <=> 2-keto-L-gulonate (RXN-12108)
   no enzyme is linked to this step in the database
2. 2-keto-L-gulonate + NADPH + H+ => L-idonate + NADP+ (EC 1.1.1; RXN0-7021)
   no enzyme is linked to this step in the database
3. L-idonate + NAD+ => 5-dehydro-D-gluconate + NADH + H+ (EC 1.1.1.366; RXN-12107)
   enzyme: L-idonate 5-dehydrogenase, encoded by Manes.06G142300
4. 5-dehydro-D-gluconate => L-threo-tetruronate + glycolaldehyde (RXN-12109)
   no enzyme is linked to this step in the database
5. L-threo-tetruronate => L-tartrate (RXN-12110)
   no enzyme is linked to this step in the database

Genes (1): Manes.06G142300

Identifier: PWY-6704
Synonyms: tartaric acid biosynthesis; tartrate biosynthesis
Pathway class: L-Ascorbate Degradation
Expected taxonomic range: Viridiplantae
Expected taxonomic range: Viridiplantae
References: PMID 16567629

Summary (from the reference record of this pathway):
L-tartrate is found in many plants, particularly in grapes, bananas and tamarinds. It is the principle acid found in wine, contributing important aspects to the taste, mouthfeel and aging potential of wine. Tartrate is derived from L-ascorbate (vitamin C) and the pathway has been deduced from radiotracer studies. Only one enzyme of the pathway has been identified so far and its cDNA was cloned from grapevine [PMID 16567629]. The NAD-dependent L-idonate 5-dehydrogenase catalyzes reversible conversion of L-idonate and 5-dehydro-D-gluconate. A deletion of the L-idonate 5-dehydrogenase gene was found in a non-tartrate-forming grape species that accumulates excess level of L-ascorbate [PMID 16567629]. It indicates a possible way to manipulate grapes for desired high vitamin C content. The subsequent reaction, C4/C5 cleavage of 5-keto-D-gluconate was indicated to involve an unknown hydrolase.
